# Fatty acid degradation - Stutzerimonas chloritidismutans
KEGG pathway pchl00071
Organism: Stutzerimonas chloritidismutans (Prokaryotes > Bacteria > other Gammaproteobacteria > Stutzerimonas)
Genes are placed on KEGG's reference pathway by orthology. The organism may not use every step.
Only part of this genome's gene assignments is listed here.
Class: Metabolism > Lipid metabolism

[beta-Oxidation (module M00087, complete in this genome)]
(1) Palmitoyl-CoA => trans-Hexadec-2-enoyl-CoA. Reaction R01279.
(2) trans-Hexadec-2-enoyl-CoA <=> (S)-3-Hydroxyhexadecanoyl-CoA. (S)-3-Hydroxyhexadecanoyl-CoA <=> trans-Hexadec-2-enoyl-CoA + H2O (R04738, EC 4.2.1.17). Catalysed by enoyl-CoA hydratase: LLJ08_11685; 3-hydroxyacyl-CoA dehydrogenase / enoyl-CoA hydratase / 3-hydroxybutyryl-CoA epimerase / enoyl-CoA isomerase: fadB (LLJ08_12725).
(3) (S)-3-Hydroxyhexadecanoyl-CoA <=> 3-Oxopalmitoyl-CoA. (S)-3-Hydroxyhexadecanoyl-CoA + NAD+ <=> 3-Oxopalmitoyl-CoA + NADH + H+ (R04737, EC 1.1.1.35). Catalysed by 3-hydroxyacyl-CoA dehydrogenase / enoyl-CoA hydratase / 3-hydroxybutyryl-CoA epimerase / enoyl-CoA isomerase: fadB.
(4) 3-Oxopalmitoyl-CoA <=> Tetradecanoyl-CoA + Acetyl-CoA. Reaction R03991.
(5) Tetradecanoyl-CoA => trans-Tetradec-2-enoyl-CoA. Reaction R03990.
(6) trans-Tetradec-2-enoyl-CoA <=> (S)-3-Hydroxytetradecanoyl-CoA. (S)-3-Hydroxytetradecanoyl-CoA <=> trans-Tetradec-2-enoyl-CoA + H2O (R04740, EC 4.2.1.17). Catalysed by enoyl-CoA hydratase: LLJ08_11685; 3-hydroxyacyl-CoA dehydrogenase / enoyl-CoA hydratase / 3-hydroxybutyryl-CoA epimerase / enoyl-CoA isomerase: fadB.
(7) (S)-3-Hydroxytetradecanoyl-CoA <=> 3-Oxotetradecanoyl-CoA. (S)-3-Hydroxytetradecanoyl-CoA + NAD+ <=> 3-Oxotetradecanoyl-CoA + NADH (R04739, EC 1.1.1.35). Catalysed by 3-hydroxyacyl-CoA dehydrogenase / enoyl-CoA hydratase / 3-hydroxybutyryl-CoA epimerase / enoyl-CoA isomerase: fadB.
(8) 3-Oxotetradecanoyl-CoA <=> Lauroyl-CoA + Acetyl-CoA. Reaction R03858.
(9) Lauroyl-CoA => 2-trans-Dodecenoyl-CoA. Reaction R03857.
(10) 2-trans-Dodecenoyl-CoA <=> (S)-3-Hydroxydodecanoyl-CoA. (S)-3-Hydroxydodecanoyl-CoA <=> 2-trans-Dodecenoyl-CoA + H2O (R04170, EC 4.2.1.17). Catalysed by enoyl-CoA hydratase: LLJ08_11685; 3-hydroxyacyl-CoA dehydrogenase / enoyl-CoA hydratase / 3-hydroxybutyryl-CoA epimerase / enoyl-CoA isomerase: fadB.
(11) (S)-3-Hydroxydodecanoyl-CoA <=> 3-Oxododecanoyl-CoA. (S)-3-Hydroxydodecanoyl-CoA + NAD+ <=> 3-Oxododecanoyl-CoA + NADH + H+ (R04741, EC 1.1.1.35). Catalysed by 3-hydroxyacyl-CoA dehydrogenase / enoyl-CoA hydratase / 3-hydroxybutyryl-CoA epimerase / enoyl-CoA isomerase: fadB.
(12) 3-Oxododecanoyl-CoA <=> Decanoyl-CoA + Acetyl-CoA. Reaction R04742.
(13) Decanoyl-CoA => trans-Dec-2-enoyl-CoA. Reaction R04754.
(14) trans-Dec-2-enoyl-CoA <=> (S)-Hydroxydecanoyl-CoA. (S)-Hydroxydecanoyl-CoA <=> trans-Dec-2-enoyl-CoA + H2O (R04744, EC 4.2.1.17). Catalysed by enoyl-CoA hydratase: LLJ08_11685; 3-hydroxyacyl-CoA dehydrogenase / enoyl-CoA hydratase / 3-hydroxybutyryl-CoA epimerase / enoyl-CoA isomerase: fadB.
(15) (S)-Hydroxydecanoyl-CoA <=> 3-Oxodecanoyl-CoA. Reaction R04743.
(16) 3-Oxodecanoyl-CoA <=> Octanoyl-CoA + Acetyl-CoA. Reaction R03778.
(17) Octanoyl-CoA => trans-Oct-2-enoyl-CoA. Reaction R03777.
(18) trans-Oct-2-enoyl-CoA <=> (S)-3-Hydroxyoctanoyl-CoA. (S)-3-Hydroxyoctanoyl-CoA <=> trans-Oct-2-enoyl-CoA + H2O (R04746, EC 4.2.1.17). Catalysed by enoyl-CoA hydratase: LLJ08_11685; 3-hydroxyacyl-CoA dehydrogenase / enoyl-CoA hydratase / 3-hydroxybutyryl-CoA epimerase / enoyl-CoA isomerase: fadB.
(19) (S)-3-Hydroxyoctanoyl-CoA <=> 3-Oxooctanoyl-CoA. (S)-3-Hydroxyoctanoyl-CoA + NAD+ <=> 3-Oxooctanoyl-CoA + NADH + H+ (R04745, EC 1.1.1.35). Catalysed by 3-hydroxyacyl-CoA dehydrogenase / enoyl-CoA hydratase / 3-hydroxybutyryl-CoA epimerase / enoyl-CoA isomerase: fadB.
(20) 3-Oxooctanoyl-CoA <=> Hexanoyl-CoA + Acetyl-CoA. Reaction R04747.
(21) Hexanoyl-CoA => trans-Hex-2-enoyl-CoA. Hexanoyl-CoA + FAD <=> trans-Hex-2-enoyl-CoA + FADH2 (R04751, EC 1.3.8.1). Catalysed by butyryl-CoA dehydrogenase: LLJ08_11720.
(22) trans-Hex-2-enoyl-CoA <=> (S)-Hydroxyhexanoyl-CoA. (S)-Hydroxyhexanoyl-CoA <=> trans-Hex-2-enoyl-CoA + H2O (R04749, EC 4.2.1.17). Catalysed by enoyl-CoA hydratase: LLJ08_11685; 3-hydroxyacyl-CoA dehydrogenase / enoyl-CoA hydratase / 3-hydroxybutyryl-CoA epimerase / enoyl-CoA isomerase: fadB.
(23) (S)-Hydroxyhexanoyl-CoA <=> 3-Oxohexanoyl-CoA. (S)-Hydroxyhexanoyl-CoA + NAD+ <=> 3-Oxohexanoyl-CoA + NADH + H+ (R04748, EC 1.1.1.35). Catalysed by 3-hydroxyacyl-CoA dehydrogenase / enoyl-CoA hydratase / 3-hydroxybutyryl-CoA epimerase / enoyl-CoA isomerase: fadB.
(24) 3-Oxohexanoyl-CoA <=> Butanoyl-CoA + Acetyl-CoA. Acetyl-CoA + Butanoyl-CoA <=> CoA + 3-Oxohexanoyl-CoA (R01177, EC 2.3.1.9). Catalysed by acetyl-CoA C-acetyltransferase: LLJ08_04560, LLJ08_11725.
(25) Butanoyl-CoA => Crotonoyl-CoA. Butanoyl-CoA + FAD <=> FADH2 + Crotonoyl-CoA (R01175, EC 1.3.8.1). Catalysed by butyryl-CoA dehydrogenase: LLJ08_11720.
(26) Crotonoyl-CoA <=> (S)-3-Hydroxybutanoyl-CoA. (S)-3-Hydroxybutanoyl-CoA <=> Crotonoyl-CoA + H2O (R03026, EC 4.2.1.17). Catalysed by enoyl-CoA hydratase: LLJ08_11685; 3-hydroxyacyl-CoA dehydrogenase / enoyl-CoA hydratase / 3-hydroxybutyryl-CoA epimerase / enoyl-CoA isomerase: fadB.
(27) (S)-3-Hydroxybutanoyl-CoA <=> Acetoacetyl-CoA. (S)-3-Hydroxybutanoyl-CoA + NAD+ <=> Acetoacetyl-CoA + NADH + H+ (R01975, EC 1.1.1.35). Catalysed by 3-hydroxyacyl-CoA dehydrogenase / enoyl-CoA hydratase / 3-hydroxybutyryl-CoA epimerase / enoyl-CoA isomerase: fadB.
(28) Acetoacetyl-CoA <=> Acetyl-CoA. 2 Acetyl-CoA <=> CoA + Acetoacetyl-CoA (R00238, EC 2.3.1.9). Catalysed by acetyl-CoA C-acetyltransferase: LLJ08_04560, LLJ08_11725.

[Further reactions]
* Hexadecanoic acid <=> Palmitoyl-CoA. ATP + Hexadecanoic acid + CoA <=> AMP + Palmitoyl-CoA + Diphosphate (R01280, EC 6.2.1.3). Catalysed by long-chain-fatty-acid---CoA ligase: fadD2 (LLJ08_05840), fadD1 (LLJ08_05845), LLJ08_16640, LLJ08_20225.
* (S)-3-Hydroxybutanoyl-CoA <=> (R)-3-Hydroxybutanoyl-CoA (R03276, EC 5.1.2.3). Catalysed by 3-hydroxyacyl-CoA dehydrogenase / enoyl-CoA hydratase / 3-hydroxybutyryl-CoA epimerase / enoyl-CoA isomerase: fadB.
* cis,cis-3,6-Dodecadienoyl-CoA <=> trans,cis-Lauro-2,6-dienoyl-CoA (R04756, EC 5.3.3.8). Catalysed by 3-hydroxyacyl-CoA dehydrogenase / enoyl-CoA hydratase / 3-hydroxybutyryl-CoA epimerase / enoyl-CoA isomerase: fadB.
* Primary alcohol <=> Aldehyde. Primary alcohol + NAD+ <=> Aldehyde + NADH + H+ (R00623, EC 1.1.1.1). Catalysed by S-(hydroxymethyl)glutathione dehydrogenase / alcohol dehydrogenase: LLJ08_13750; alcohol dehydrogenase, propanol-preferring: adhP (LLJ08_16790); alcohol dehydrogenase: yiaY (LLJ08_02920).

[Modules complete in this genome]
* beta-Oxidation, acyl-CoA synthesis (M00086)
* beta-Oxidation (M00087)
